Other types of O-glycan biosynthesis - Mycolicibacterium rufum
KEGG pathway mrf00514
Organism: Mycolicibacterium rufum (Prokaryotes > Bacteria > Actinomycetota > Mycolicibacterium)
Derived from the reference map by orthology, which does not show that the pathway is active here.
Class: Metabolism > Glycan biosynthesis and metabolism

[Reactions]
- Dolichyl phosphate D-mannose + [Protein]-L-serine <=> Dolichyl phosphate + G13027 (R07620, EC 2.4.1.109). Catalysed by dolichyl-phosphate-mannose-protein mannosyltransferase: MJO55_21945.
